Organism: Coprobacter fastidiosus NSB1 = JCM 33896. Proteins placed by automatic annotation (unreviewed entries).

Sub-pathway: chorismate from D-erythrose 4-phosphate and phosphoenolpyruvate
Step 3 of 7: 3-dehydroquinate dehydratase (EC 4.2.1.10). Genes: aroQ (BC742_1103, A0A495WB89)
  3-dehydroquinate = 3-dehydroshikimate + H2O [RHEA:21096]
Step 5 of 7: shikimate kinase (EC 2.7.1.71). Genes: aroK (BC742_1114, A0A495WCM6)
  shikimate + ATP = 3-phosphoshikimate + ADP + H(+) [RHEA:13121]
Step 6 of 7: 3-phosphoshikimate 1-carboxyvinyltransferase (EC 2.5.1.19). Genes: aroA (BC742_0983, A0A495WED8)
  3-phosphoshikimate + phosphoenolpyruvate = 5-O-(1-carboxyvinyl)-3-phosphoshikimate + phosphate [RHEA:21256]
Step 7 of 7: chorismate synthase (EC 4.2.3.5). Genes: aroC (BC742_1724, A0A495VRC8)
  5-O-(1-carboxyvinyl)-3-phosphoshikimate = chorismate + phosphate [RHEA:21020]

Pathway: chorismate biosynthesis (metabolic intermediate biosynthesis) in Coprobacter fastidiosus NSB1 = JCM 33896.
